Pathway: Monobactam biosynthesis - Corynebacterium atrinae
KEGG pathway catr00261
Organism: Corynebacterium atrinae (Prokaryotes > Bacteria > Actinomycetota > Corynebacterium)
Derived from the reference map by orthology, which does not show that the pathway is active here.
Class: Metabolism > Biosynthesis of other secondary metabolites

[Reactions]
- L-Aspartate => 4-Phospho-L-aspartate. ATP + L-Aspartate <=> ADP + 4-Phospho-L-aspartate (R00480, EC 2.7.2.4). Catalysed by aspartate kinase: lysC (CATRI_01075).
- Sulfate => Adenylyl sulfate. ATP + Sulfate <=> Diphosphate + Adenylyl sulfate (R00529, EC 2.7.7.4). Catalysed by sulfate adenylyltransferase subunit 1: cysNC (CATRI_12145); sulfate adenylyltransferase subunit 2: cysD (CATRI_12150).
- Pyruvate + L-Aspartate 4-semialdehyde => (2S,4S)-4-Hydroxy-2,3,4,5-tetrahydrodipicolinate. L-Aspartate 4-semialdehyde + Pyruvate <=> (2S,4S)-4-Hydroxy-2,3,4,5-tetrahydrodipicolinate + H2O (R10147, EC 4.3.3.7). Catalysed by 4-hydroxy-tetrahydrodipicolinate synthase: dapA (CATRI_07845), yagE (CATRI_11350).
- (2S,4S)-4-Hydroxy-2,3,4,5-tetrahydrodipicolinate => 2,3,4,5-Tetrahydrodipicolinate. 2,3,4,5-Tetrahydrodipicolinate + NAD+ + H2O <=> (2S,4S)-4-Hydroxy-2,3,4,5-tetrahydrodipicolinate + NADH + H+ (R04198, EC 1.17.1.8). Catalysed by 4-hydroxy-tetrahydrodipicolinate reductase: dapB (CATRI_07855).
- (2S,4S)-4-Hydroxy-2,3,4,5-tetrahydrodipicolinate => 2,3,4,5-Tetrahydrodipicolinate. 2,3,4,5-Tetrahydrodipicolinate + NADP+ + H2O <=> (2S,4S)-4-Hydroxy-2,3,4,5-tetrahydrodipicolinate + NADPH + H+ (R04199, EC 1.17.1.8). Catalysed by 4-hydroxy-tetrahydrodipicolinate reductase: dapB.

[Other genes on the map]
- asd (CATRI_01080): Aspartate-semialdehyde dehydrogenase [K00133; EC 1.2.1.11]
